Organism: Capsella rubella

Inferred computationally, by protein orthology, from the curated rice pathway; names of forms and residue numbers follow that pathway's proteins.

Steps (the source gives no order; links and order are inferred where one step's product is used by another):

Reaction 1: Expression of bZIP23 (ABA-dependent)
Outputs: Homologues of OsAREB8
Takes place in: nucleoplasm
Activators (+): ABA
Where:
  Homologues of OsAREB8 = any of Carubv10027656m, Carubv10006251m, Carubv10013729m, Carubv10009177m, Carubv10009399m, Carubv10013736m
  ABA = (+)-abscisate
Followed by: step 2

Reaction 2: Expression of TOC1 (ABA-dependent)
Outputs: Carubv10028382m
Takes place in: nucleoplasm
Activators (+): Homologues of OsAREB8
Followed by: step 3

Reaction 3: Expression of florigens (ABA-dependent)
Outputs: Homologues of Hd3a
Takes place in: nucleoplasm
Activators (+): Carubv10028382m
Where:
  Homologues of Hd3a = any of Carubv10021034m, Carubv10007441m

Reaction 4: Expression of PhyB (ABA-dependent)
Outputs: Homologues of PfrB
Takes place in: nucleoplasm
Negative regulators: ABA
Where:
  Homologues of PfrB = any of Carubv10012844m, Carubv10004026m
Followed by: step 5

Reaction 5: Expression of Ehd1 (ABA-dependent)
Outputs: Carubv10018465m
Takes place in: nucleoplasm
Negative regulators: Homologues of PfrB

Genes (12): Carubv10004026m, Carubv10006251m, Carubv10007441m, Carubv10009177m, Carubv10009399m, Carubv10012844m, Carubv10013729m, Carubv10013736m, Carubv10018465m, Carubv10021034m, Carubv10027656m, Carubv10028382m

Pathway: Drought escape (DE) via ABA-dependent pathway
Plant Reactome R-CRU-9928995

Part of: Mild drought